A KEGG organism pathway
Organism: Enterococcus innesii (Prokaryotes > Bacteria > Bacilli > Enterococcus)
The steps and any description are KEGG's general ones. This genome's genes are matched to them by orthology.

## Reaction sequence 1
Step 1: GTP => 2,5-Diamino-6-(5-phospho-D-ribosylamino)pyrimidin-4(3H)-one. GTP + 4 H2O <=> Formate + 2,5-Diamino-6-(5-phospho-D-ribosylamino)pyrimidin-4(3H)-one + 2 Orthophosphate (R00425, EC 3.5.4.25). Catalysed by 3,4-dihydroxy 2-butanone 4-phosphate synthase / GTP cyclohydrolase II: ribAB (ENLAB_15790).
Step 2: 2,5-Diamino-6-(5-phospho-D-ribosylamino)pyrimidin-4(3H)-one => 5-Amino-6-(5'-phosphoribosylamino)uracil. 2,5-Diamino-6-(5-phospho-D-ribosylamino)pyrimidin-4(3H)-one + H2O <=> 5-Amino-6-(5'-phosphoribosylamino)uracil + Ammonia (R03459, EC 3.5.4.26). Catalysed by diaminohydroxyphosphoribosylaminopyrimidine deaminase / 5-amino-6-(5-phosphoribosylamino)uracil reductase: ribD (ENLAB_15810).
Step 3: 5-Amino-6-(5'-phosphoribosylamino)uracil => 5-Amino-6-(5'-phospho-D-ribitylamino)uracil. 5-Amino-6-(5'-phospho-D-ribitylamino)uracil + NADP+ <=> 5-Amino-6-(5'-phosphoribosylamino)uracil + NADPH + H+ (R03458, EC 1.1.1.193). Catalysed by diaminohydroxyphosphoribosylaminopyrimidine deaminase / 5-amino-6-(5-phosphoribosylamino)uracil reductase: ribD.
Step 4: 5-Amino-6-(5'-phospho-D-ribitylamino)uracil => 5-Amino-6-(1-D-ribitylamino)uracil. 5-Amino-6-(5'-phospho-D-ribitylamino)uracil + H2O <=> 5-Amino-6-(1-D-ribitylamino)uracil + Orthophosphate (R07280, EC 3.1.3.104). Catalysed by FMN hydrolase / 5-amino-6-(5-phospho-D-ribitylamino)uracil phosphatase: cof_5 (ENLAB_13470); 5-amino-6-(5-phospho-D-ribitylamino)uracil phosphatase: cof_11 (ENLAB_27590).
Step 5: New starting compound: D-Ribulose 5-phosphate => L-3,4-Dihydroxybutan-2-one 4-phosphate. D-Ribulose 5-phosphate <=> L-3,4-Dihydroxybutan-2-one 4-phosphate + Formate (R07281, EC 4.1.99.12). Catalysed by 3,4-dihydroxy 2-butanone 4-phosphate synthase / GTP cyclohydrolase II: ribAB.
Step 6: 5-Amino-6-(1-D-ribitylamino)uracil + L-3,4-Dihydroxybutan-2-one 4-phosphate => 6,7-Dimethyl-8-(D-ribityl)lumazine. 5-Amino-6-(1-D-ribitylamino)uracil + L-3,4-Dihydroxybutan-2-one 4-phosphate <=> 6,7-Dimethyl-8-(D-ribityl)lumazine + 2 H2O + Orthophosphate (R04457, EC 2.5.1.78). Catalysed by 6,7-dimethyl-8-ribityllumazine synthase: ribE (ENLAB_15780).
Step 7: 6,7-Dimethyl-8-(D-ribityl)lumazine => Riboflavin. 2 6,7-Dimethyl-8-(D-ribityl)lumazine <=> Riboflavin + 5-Amino-6-(1-D-ribitylamino)uracil (R00066, EC 2.5.1.9). Catalysed by riboflavin synthase: ribC (ENLAB_15800).
Step 8: Riboflavin => FMN. ATP + Riboflavin <=> ADP + FMN (R00549, EC 2.7.1.26). Catalysed by riboflavin kinase / FMN adenylyltransferase: ribF (ENLAB_02810).
Step 9: FMN => FAD. ATP + FMN <=> Diphosphate + FAD (R00161, EC 2.7.7.2). Catalysed by riboflavin kinase / FMN adenylyltransferase: ribF.

## Further reactions
  FMN => Riboflavin. FMN + H2O <=> Riboflavin + Orthophosphate (R00548, EC 3.1.3.102). Catalysed by FMN hydrolase / 5-amino-6-(5-phospho-D-ribitylamino)uracil phosphatase: cof_5.
  FMN => Reduced FMN. Reduced FMN + NAD+ <=> FMN + NADH + H+ (R05705, EC 1.5.1.39). Catalysed by FMN reductase [NAD(P)H]: nfnB_3 (ENLAB_20930).
  FMN => Reduced FMN. Reduced FMN + NADP+ <=> FMN + NADPH + H+ (R05706, EC 1.5.1.39). Catalysed by FMN reductase [NAD(P)H]: nfnB_3.
  Dimethylallyl diphosphate => Dimethylallyl phosphate. Dimethylallyl diphosphate + H2O <=> Dimethylallyl phosphate + Orthophosphate (R12896, EC 3.6.1.-). Catalysed by ADP-ribose diphosphatase: ENLAB_13670.

This pathway is Riboflavin metabolism - Enterococcus innesii.
KEGG pathway eie00740
Class: Metabolism > Metabolism of cofactors and vitamins

## Modules complete in this genome
  Riboflavin biosynthesis, plants and bacteria, GTP => riboflavin/FMN/FAD (M00125)
